# Sphingolipid metabolism - Thermosipho melanesiensis
KEGG pathway tme00600
Organism: Thermosipho melanesiensis (Prokaryotes > Bacteria > Thermotogota > Thermosipho)
Derived from the reference map by orthology, which does not show that the pathway is active here.
Class: Metabolism > Lipid metabolism

[Reactions]
Digalactosylceramide => Galactosylceramide. Digalactosylceramide + H2O <=> Galactosylceramide + D-Galactose (R04019, EC 3.2.1.22). Catalysed by alpha-galactosidase: Tmel_0423.
Gangliotriaosylceramide-II3 sulfate => Lactosylceramide sulfate. Gangliotriaosylceramide-II3 sulfate + H2O <=> Lactosylceramide sulfate + N-Acetyl-D-galactosamine (R12963, EC 3.2.1.52). Catalysed by hexosaminidase: Tmel_1226.
Globoside => alpha-D-Galactosyl-(1->4)-beta-D-galactosyl-(1->4)-beta-D-glucosyl-(1<->1)-ceramide. alpha-D-Galactosyl-(1->4)-beta-D-galactosyl-(1->4)-beta-D-glucosyl-(1<->1)-ceramide + N-Acetyl-D-galactosamine <=> Globoside + H2O (R04184, EC 3.2.1.52). Catalysed by hexosaminidase: Tmel_1226.
alpha-D-Galactosyl-(1->4)-beta-D-galactosyl-(1->4)-beta-D-glucosyl-(1<->1)-ceramide => Lactosylceramide. alpha-D-Galactosyl-(1->4)-beta-D-galactosyl-(1->4)-beta-D-glucosyl-(1<->1)-ceramide + H2O <=> D-Galactose + Lactosylceramide (R03618, EC 3.2.1.22). Catalysed by alpha-galactosidase: Tmel_0423.
N-Acetyl-D-galactosaminyl-(N-acetylneuraminyl)-D-galactosyl-D-glucosylceramide => GM3. N-Acetyl-D-galactosaminyl-(N-acetylneuraminyl)-D-galactosyl-D-glucosylceramide + H2O <=> GM3 + N-Acetyl-D-galactosamine (R04586, EC 3.2.1.52). Catalysed by hexosaminidase: Tmel_1226.
GA2 => Lactosylceramide. GA2 + H2O <=> Lactosylceramide + N-Acetyl-D-galactosamine (R03492, EC 3.2.1.52). Catalysed by hexosaminidase: Tmel_1226.
